Gut microbiome atlas model msp_0549: Caffeine metabolism
Organism: unclassified Prevotella (metagenomic species pangenome msp_0549)
4 reactions.
The model file names no subsystems; reactions are grouped by the subsystem or pathway that their identifiers have in BiGG, VMH, KEGG or MetaCyc, so a group may be only a fragment of its pathway.

1. 1-methylxanthine:oxygen oxidoreductase, EC 1.17.3.2
   H2O + O2 + 1-Methylxanthine → H2O2 + 1-Methyluric acid  (cytosol)

2. 1,7-dimethylxanthine:oxygen oxidoreductase, EC 1.17.3.2
   H2O + O2 + Paraxanthine → H2O2 + 1,7-Dimethyluric acid  (cytosol)

3. 3,7-dimethylxanthine:oxygen oxidoreductase, EC 1.17.3.2
   H2O + O2 + Theobromine → H2O2 + 3,7-Dimethyluric acid  (cytosol)

4. 7-methylxanthine:oxygen oxidoreductase, EC 1.17.3.2
   H2O + O2 + 7-Methylxanthine → H2O2 + 7-Methyluric acid  (cytosol)